# O-Antigen repeat unit biosynthesis - Vibrio chaetopteri
KEGG pathway vck00542
Organism: Vibrio chaetopteri (Prokaryotes > Bacteria > other Gammaproteobacteria > Vibrio)
The steps and any description are KEGG's general ones. This genome's genes are matched to them by orthology.
Class: Metabolism > Glycan biosynthesis and metabolism

Genes
* wecA (PG915_01855): (GenBank) UDP-N-acetylglucosamine--undecaprenyl-phosphate N-acetylglucosaminephosphotransferase [K02851; EC 2.7.8.33, 2.7.8.35]
